SLC41A1: predicted functional interactions
Reactome functional interaction network. Organism: Homo sapiens.

SLC41A1 has a predicted functional interaction (classifier score) with SLC13A4 (0.91).